Pathway: Peroxisome - Daktulosphaira vitifoliae (grape phylloxera)
KEGG pathway dvt04146
Organism: Daktulosphaira vitifoliae (grape phylloxera) (Eukaryotes > Animals > Insects > other Insecta)
Projected from a reference pathway through KEGG orthologs, so not all of it need apply to this organism.
Class: Cellular Processes > Transport and catabolism

Interactions and regulation (reference wiring, genes placed by orthology):
- Key: -> activation, -| inhibition, => induced expression, =| repressed expression, --- binding, -+- dissociation, ..> indirect effect, -/- lost interaction, ... state change.
- Pex13 is linked to Pex14 (relation type not given)
- 126894716 [PEX5] is linked to Pex14 (relation type not given)

Genes:
- Pex16 (126899194): peroxisomal membrane protein PEX16 [K13335]
- Pex3 (126902713): peroxisomal biogenesis factor 3 [K13336]
- Pex19 (126901394): peroxisomal biogenesis factor 19 [K13337]
- Pmp70 (126900397): ATP-binding cassette sub-family D member 3 [K05677; EC 7.6.2.4]
- Pex6 (126899752): peroxisomal biogenesis factor 6 isoform X1 [K13339; EC 3.6.4.-]
- 126894716: peroxisomal targeting signal 1 receptor-like isoform X1 [K13342]
- Pex14 (126904508): peroxisomal membrane protein PEX14 [K13343]
- Pex13 (126907497): peroxisomal membrane protein PEX13 isoform X1 [K13344]
- 126894294: peroxisome assembly protein 12-like [K13345]
- Pex10 (126893659): peroxisome biogenesis factor 10 [K13346; EC 2.3.2.27]
- Pex2 (126904753): peroxisome biogenesis factor 2 [K06664; EC 2.3.2.27, 2.3.2.36]
- 126903703: PXMP2/4 family protein 3 [K13347]
- 126897067: mpv17-like protein [K13348]
- Mpv17 (126899397): protein Mpv17 [K13348]
- 126900412: mpv17-like protein 2 isoform X1 [K13348]
- 126900704: PXMP2/4 family protein 4-like [K13348]
- 126900509: mpv17-like protein [K13349]
- 126901040: mpv17-like protein isoform X1 [K13349]
- Pex11ab (126895518): peroxisomal membrane protein 11B isoform X1 [K13352]
- Hacl (126895664): 2-hydroxyacyl-CoA lyase 1 [K12261; EC 4.1.2.63]
- 126901223: phytanoyl-CoA dioxygenase, peroxisomal-like [K00477; EC 1.14.11.18]
- 126907985: peroxisomal acyl-coenzyme A oxidase 3-like isoform X1 [K00232; EC 1.3.3.6]
- 126909700: peroxisomal acyl-coenzyme A oxidase 3-like [K00232; EC 1.3.3.6]
- ACOX1 (126910455): probable peroxisomal acyl-coenzyme A oxidase 1 isoform X1 [K00232; EC 1.3.3.6]
- 126905328: peroxisomal multifunctional enzyme type 2-like isoform X1 [K12405; EC 1.1.1.-, 4.2.1.107, 4.2.1.119]
- ScpX (126897500): sterol carrier protein 2 [K08764; EC 2.3.1.176]
- 126897844: delta(3,5)-Delta(2,4)-dienoyl-CoA isomerase, mitochondrial isoform X1 [K12663; EC 5.3.3.21]
- ABCD (126896099): ATP-binding cassette sub-family D member isoform X1 [K05676; EC 7.6.2.4]
- 126896247: long-chain-fatty-acid--CoA ligase 5 [K01897; EC 6.2.1.3]
- Acsl (126899638): fatty acid CoA ligase Acsl3 isoform X1 [K01897; EC 6.2.1.3]
- Dci (126895517): enoyl-CoA delta isomerase 2 isoform X1 [K13239; EC 5.3.3.8]
- 126904205: acyl-coenzyme A diphosphatase NUDT19-like [K13355; EC 3.6.1.77]
- Dhap-at (126899556): dihydroxyacetone phosphate acyltransferase isoform X1 [K00649; EC 2.3.1.42]
- Agps (126905678): alkyldihydroxyacetonephosphate synthase isoform X1 [K00803; EC 2.5.1.26]
- 126897214: putative fatty acyl-CoA reductase CG8306 [K13356; EC 1.2.1.84]
- 126897315: putative fatty acyl-CoA reductase CG5065 [K13356; EC 1.2.1.84]
- 126897316: putative fatty acyl-CoA reductase CG5065 isoform X1 [K13356; EC 1.2.1.84]
- 126897317: putative fatty acyl-CoA reductase CG5065 [K13356; EC 1.2.1.84]
- 126897318: putative fatty acyl-CoA reductase CG5065 [K13356; EC 1.2.1.84]
- 126897675: putative fatty acyl-CoA reductase CG5065 [K13356; EC 1.2.1.84]
- 126898306: fatty acyl-CoA reductase 1-like [K13356; EC 1.2.1.84]
- 126899143: putative fatty acyl-CoA reductase CG5065 [K13356; EC 1.2.1.84]
- 126899806: putative fatty acyl-CoA reductase CG5065 [K13356; EC 1.2.1.84]
- 126902938: fatty acyl-CoA reductase wat-like [K13356; EC 1.2.1.84]
- 126902939: fatty acyl-CoA reductase wat-like isoform X1 [K13356; EC 1.2.1.84]
- 126902941: fatty acyl-CoA reductase wat-like [K13356; EC 1.2.1.84]
- 126903317: putative fatty acyl-CoA reductase CG5065 [K13356; EC 1.2.1.84]
- 126904376: fatty acyl-CoA reductase wat-like [K13356; EC 1.2.1.84]
- 126905308: fatty acyl-CoA reductase wat-like isoform X1 [K13356; EC 1.2.1.84]
- 126905309: fatty acyl-CoA reductase wat-like isoform X1 [K13356; EC 1.2.1.84]
- 126905777: fatty acyl-CoA reductase wat-like isoform X1 [K13356; EC 1.2.1.84]
- 126905778: fatty acyl-CoA reductase wat-like isoform X1 [K13356; EC 1.2.1.84]
- 126905781: fatty acyl-CoA reductase wat-like [K13356; EC 1.2.1.84]
- 126905559: mevalonate kinase [K00869; EC 2.7.1.36]
- 126910239: phosphomevalonate kinase [K13273; EC 2.7.4.2]
- 126905553: D-aspartate oxidase-like isoform X1 [K00272; EC 1.4.3.1]
- 126894521: isocitrate dehydrogenase [NADP], mitochondrial-like isoform X1 [K00031; EC 1.1.1.42]
- Idh (126908429): isocitrate dehydrogenase [NADP] cytoplasmic [K00031; EC 1.1.1.42]
- 126897977: peroxisomal N(1)-acetyl-spermine/spermidine oxidase-like [K00308; EC 1.5.3.13]
- 126905155: hydroxymethylglutaryl-CoA lyase, mitochondrial isoform X1 [K01640; EC 4.1.3.4]
- 126903622: 2-Hydroxyacid oxidase 1-like [K11517; EC 1.1.3.15]
- 126903623: 2-Hydroxyacid oxidase 1-like [K11517; EC 1.1.3.15]
- 126906351: 2-Hydroxyacid oxidase 1-like isoform X1 [K11517; EC 1.1.3.15]
- 126903705: catalase [K03781; EC 1.11.1.6]
- Prx5 (126895200): peroxiredoxin-5, mitochondrial isoform X1 [K11187; EC 1.11.1.24]
- Sod1 (126900433): superoxide dismutase [Cu-Zn] [K04565; EC 1.15.1.1]
- Sod2 (126905360): superoxide dismutase [Mn], mitochondrial [K04564; EC 1.15.1.1]
- 126897718: peroxiredoxin 1 [K13279; EC 1.11.1.24]
- ry (126903526): xanthine dehydrogenase isoform X1 [K00106; EC 1.17.1.4, 1.17.3.2]
- 126897324: dehydrogenase/reductase SDR family member 4-like [K11147; EC 1.1.-.-]
